One subsystem of KBase model GCF_000015825.1, a genome-scale metabolic model of Methanoculleus marisnigri JR1: 3 reactions and 2 genes.
The model file names no subsystems; reactions are grouped by the subsystem or pathway that their identifiers have in BiGG, VMH, KEGG or MetaCyc, so a group may be only a fragment of its pathway.

1. ATP:pyruvate,water phosphotransferase, EC 2.7.9.2
   H2O + ATP + Pyruvate → Phosphate + AMP + Phosphoenolpyruvate + 3 H+  (cytosol)
   Genes: ppsA

2. phosphate:oxaloacetate carboxy-lyase (adding phosphate;phosphoenolpyruvate-forming), EC 4.1.1.31
   H2O + CO2 + Phosphoenolpyruvate → Phosphate + Oxaloacetate + H+  (cytosol)

3. Acetyl phosphate phosphohydrolase, EC 3.6.1.7
   H2O + Acetylphosphate → Phosphate + Acetate + H+  (cytosol)
   Genes: MEMAR_RS03675

Subsystem: Pyruvate metabolism